Organism: Rattus norvegicus (translated from human by orthology)

Regulation collected from pathway and interaction resources:
- A0A0G2JSI8 regulates transcription of [this gene product] [HTRIdb; PMID 20610535]

Target: A6K475
Identifier: A6K475